Carbohydrate-active enzymes of one genome, by CAZy family (locus or protein name [GenBank protein]).
Glycoside Hydrolases (GH) in 47 proteins; GlycosylTransferases (GT) in 76 proteins; Polysaccharide Lyases (PL) in 1 proteins; Carbohydrate Esterases (CE) in 5 proteins; Carbohydrate-Binding Modules (CBM) in 12 proteins

GH2+CBM32+CBM32+CBM32+GH64 (1): BGL_1c01150 [AJK44668.1]
GH3 (2): BGL_2c26310 [AJK50685.1]; BGL_1c10060 [AJK45533.1]
GH5 (1): BGL_2c20670 [AJK50131.1]
GH8 (1): BGL_2c27960 (BcsZ) [AJK50850.1]
GH12 (1): BGL_1c19080 [AJK46417.1]
GH13 (2): BGL_2c08190 (TreY) [AJK48903.1]; BGL_2c08240 [AJK48908.1]
GH15 (1): BGL_1c28500 [AJK47328.1]
GH18 (2): BGL_2c07530 [AJK48837.1]; BGL_2c08120 [AJK48896.1]
GH23 (5): BGL_2c07950 [AJK48879.1]; BGL_1c35090 (SlT) [AJK47983.1]; BGL_1c07820 [AJK45316.1]; BGL_1c26940 [AJK47179.1]; BGL_1c17420 [AJK46251.1]
GH23+CBM50+CBM50 (1): BGL_1c12240 [AJK45746.1]
GH24 (2): BGL_1c17990 (fragment) [AJK46308.1]; BGL_1c17490 (fragment) [AJK46258.1]
GH28 (2): BGL_2c20920 [AJK50156.1]; BGL_2c21110 [AJK50175.1]
GH37 (1): BGL_2c23950 (TreA) [AJK50451.1]
GH39 (1): BGL_2c19220 [AJK49988.1]
GH42 (1): BGL_1c19430 [AJK46452.1]
GH54 (1): BGL_2c11060 [AJK49184.1]
GH55 (1): BGL_1c22110 [AJK46715.1]
GH64 (1): BGL_1c34340 [AJK47908.1]
GH73 (1): BGL_1c34940 (FlgJ) [AJK47968.1]
GH77 (1): BGL_2c08200 (MalQ) [AJK48904.1]
GH92 (1): BGL_2c26270 [AJK50681.1]
GH102 (1): BGL_1c04270 (MltA) [AJK44969.1]
GH103 (1): BGL_1c09240 (MltB) [AJK45453.1]
GH108 (1): BGL_1c11070 [AJK45629.1]
GH166+CE21 (1): BGL_2c13950 [AJK49462.1]
GH176 (1): BGL_2c24130 [AJK50469.1]
GH195+CBM92 (1): BGL_2c03560 [AJK48452.1]
GHnc (2): BGL_2c21100 [AJK50174.1]; BGL_1c00360 [AJK44590.1]
GHnc+GH13 (1): BGL_2c08250 [AJK48909.1]
GT1 (1): BGL_2c07480 (RhlB) [AJK48832.1]
GT2 (18): BGL_2c29350 [AJK50989.1]; BGL_2c28820 [AJK50936.1]; BGL_2c27940 (BcsA) [AJK50848.1]; BGL_2c19080 [AJK49974.1]; BGL_2c29360 [AJK50990.1]; BGL_2c07500 (RhlC) [AJK48834.1]; BGL_2c21950 [AJK50256.1]; BGL_2c19050 (RfbQ) [AJK49971.1]; BGL_1c22850 (ArnC) [AJK46789.1]; BGL_1c07280 (WbiF) [AJK45263.1]; BGL_1c28380 [AJK47316.1]; BGL_1c21980 [AJK46702.1]; BGL_1c12900 [AJK45812.1]; BGL_1c07350 (WbsK) [AJK45270.1]; BGL_1c03950 [AJK44937.1]; BGL_1c28370 [AJK47315.1]; BGL_2c00570 [AJK48155.1]; BGL_1c11320 [AJK45654.1]
GT4 (14): BGL_2c14000 [AJK49467.1]; BGL_2c19190 [AJK49985.1]; BGL_2c21920 (fragment) [AJK50253.1]; BGL_2c21910 [AJK50252.1]; BGL_2c19150 [AJK49981.1]; BGL_2c03390 [AJK48435.1]; BGL_1c06350 [AJK45171.1]; BGL_1c10240 [AJK45548.1]; BGL_1c27950 [AJK47273.1]; BGL_1c06380 (WbpY) [AJK45174.1]; BGL_1c06410 [AJK45177.1]; BGL_1c07340 (WbyC) [AJK45269.1]; BGL_1c23090 [AJK46813.1]; BGL_1c01530 [AJK44706.1]
GT4+GT2 (2): BGL_2c14810 [AJK49548.1]; BGL_1c03480 [AJK44890.1]
GT4+GT4 (2): BGL_2c17880 [AJK49854.1]; BGL_1c06390 (WbpX) [AJK45175.1]
GT5 (1): BGL_1c20790 [AJK46588.1]
GT9 (4): BGL_1c07380 (WaaC) [AJK45273.1]; BGL_1c31260 [AJK47602.1]; BGL_1c14200 [AJK45936.1]; BGL_1c28400 [AJK47318.1]
GT17 (1): BGL_1c03960 (MgaT) [AJK44938.1]
GT19 (1): BGL_1c24480 (LpxB) [AJK46946.1]
GT20 (4): BGL_2c24690 (Otsa2) [AJK50525.1]; BGL_2c23250 (Otsa1) [AJK50384.1]; BGL_1c29180 (Otsa2) [AJK47395.1]; BGL_1c10220 (Otsa1) [AJK45546.1]
GT21 (2): BGL_2c04560 (HpnI) [AJK48545.1]; BGL_1c10340 [AJK45558.1]
GT28 (1): BGL_1c04490 (MurG) [AJK44986.1]
GT30 (1): BGL_1c07400 (WaaA) [AJK45275.1]
GT41 (2): BGL_2c09490 [AJK49027.1]; BGL_1c01440 [AJK44697.1]
GT51 (6): BGL_2c12930 [AJK49362.1]; BGL_2c29120 [AJK50966.1]; BGL_2c08160 (MrcA) [AJK48900.1]; BGL_1c23900 [AJK46891.1]; BGL_1c05000 (MtgA) [AJK45036.1]; BGL_1c02920 (MrcA) [AJK44835.1]
GT83 (1): BGL_1c22820 [AJK46786.1]
GT84+GH189+GH94 (1): BGL_2c19320 [AJK49998.1]
GT104 (1): BGL_1c10090 [AJK45536.1]
GT107+GT107 (1): BGL_1c06340 [AJK45170.1]
GT112 (1): BGL_2c11040 [AJK49182.1]
GT119 (2): BGL_1c04480 (FtsW) [AJK44985.1]; BGL_1c35850 (MrdB) [AJK48059.1]
GT121 (2): BGL_1c03970 [AJK44939.1]; BGL_1c28390 [AJK47317.1]
GT140 (1): BGL_1c29030 [AJK47380.1]
GTnc (4): BGL_2c21940 [AJK50255.1]; BGL_2c14780 [AJK49545.1]; BGL_1c03510 [AJK44893.1]; BGL_1c22050 [AJK46709.1]
PL7 (1): BGL_2c26210 [AJK50675.1]
CE4 (1): BGL_1c24040 [AJK46905.1]
CE9 (1): BGL_1c33230 (NagA) [AJK47797.1]
CE11 (2): BGL_1c06480 (WcbS) [AJK45184.1]; BGL_1c04560 (LpxC) [AJK44993.1]
CBM18 (1): BGL_2c19450 [AJK50009.1]
CBM48+GH13 (4): BGL_2c08220 (Glgx1) [AJK48906.1]; BGL_2c08230 (GlgB) [AJK48907.1]; BGL_2c20930 (Glgx2) [AJK50157.1]; BGL_2c08210 (TreZ) [AJK48905.1]
CBM50 (4): BGL_2c15390 [AJK49606.1]; BGL_2c18680 [AJK49934.1]; BGL_1c13120 (NlpD) [AJK45833.1]; BGL_1c22490 (LysM) [AJK46753.1]

This is Burkholderia glumae PG1.